Dimethylallyl diphosphate biosynthesis in Clostridium uliginosum

Class: Isoprenoid biosynthesis. Proteins placed by automatic annotation (unreviewed entries).

Sub-pathway: dimethylallyl diphosphate from (2E)-4-hydroxy-3-methylbutenyl diphosphate
Step 1 of 1: 4-hydroxy-3-methylbut-2-enyl diphosphate reductase (EC 1.17.7.4). Genes: ispH (SAMN05421842_101120, A0A1I1GZM9)
  isopentenyl diphosphate + 2 oxidized [2Fe-2S]-[ferredoxin] + H2O = (2E)-4-hydroxy-3-methylbut-2-enyl diphosphate + 2 reduced [2Fe-2S]-[ferredoxin] + 2 H(+) [RHEA:24488]
  dimethylallyl diphosphate + 2 oxidized [2Fe-2S]-[ferredoxin] + H2O = (2E)-4-hydroxy-3-methylbut-2-enyl diphosphate + 2 reduced [2Fe-2S]-[ferredoxin] + 2 H(+) [RHEA:24825]
